Polypeptide chain elongation in Sphingomonas naasensis

Class: Protein biosynthesis. Proteins placed by automatic annotation (unreviewed entries).

Other members. Genes: efp (E5A74_05365, A0A4S1WLT4)
